A KEGG organism pathway
Organism: Arcobacter venerupis (Prokaryotes > Bacteria > Campylobacterota > Arcobacter)
The steps and any description are KEGG's general ones. This genome's genes are matched to them by orthology.

## Reaction sequence 1
1) Acetyl-[acyl-carrier protein] + Malonyl-[acyl-carrier protein] => Acetoacetyl-[acp]. Acetyl-[acyl-carrier protein] + Malonyl-[acyl-carrier protein] <=> Acetoacetyl-[acp] + CO2 + Acyl-carrier protein (R04355, EC 2.3.1.179). Catalysed by 3-oxoacyl-[acyl-carrier-protein] synthase II: fabF (AVENP_2740).
2) Acetoacetyl-[acp] <=> (3R)-3-Hydroxybutanoyl-[acyl-carrier protein]. (3R)-3-Hydroxybutanoyl-[acyl-carrier protein] + NADP+ <=> Acetoacetyl-[acp] + NADPH + H+ (R04533, EC 1.1.1.100). Catalysed by 3-oxoacyl-[acyl-carrier protein] reductase: AVENP_2354, fabG (AVENP_2738), AVENP_2938.
3) (3R)-3-Hydroxybutanoyl-[acyl-carrier protein] <=> But-2-enoyl-[acyl-carrier protein]. (3R)-3-Hydroxybutanoyl-[acyl-carrier protein] <=> But-2-enoyl-[acyl-carrier protein] + H2O (R04428, EC 4.2.1.59). Catalysed by 3-hydroxyacyl-[acyl-carrier-protein] dehydratase: fabZ (AVENP_2991).
4) But-2-enoyl-[acyl-carrier protein] <=> Butyryl-[acp]. Butyryl-[acp] + NAD+ <=> But-2-enoyl-[acyl-carrier protein] + NADH + H+ (R04429, EC 1.3.1.9). Catalysed by enoyl-[acyl-carrier protein] reductase I: fabI (AVENP_2808). Alternatively: Butyryl-[acp] + NADP+ <=> But-2-enoyl-[acyl-carrier protein] + NADPH + H+ (R04430, EC 1.3.1.10). Catalysed by enoyl-[acyl-carrier protein] reductase I: fabI.
5) Butyryl-[acp] + Malonyl-[acyl-carrier protein] => 3-Oxohexanoyl-[acp]. Butyryl-[acp] + Malonyl-[acyl-carrier protein] <=> 3-Oxohexanoyl-[acp] + CO2 + Acyl-carrier protein (R04952, EC 2.3.1.179). Catalysed by 3-oxoacyl-[acyl-carrier-protein] synthase II: fabF.
6) 3-Oxohexanoyl-[acp] <=> (3R)-3-Hydroxyhexanoyl-[acyl-carrier protein]. (3R)-3-Hydroxyhexanoyl-[acyl-carrier protein] + NADP+ <=> 3-Oxohexanoyl-[acp] + NADPH + H+ (R04953, EC 1.1.1.100). Catalysed by 3-oxoacyl-[acyl-carrier protein] reductase: AVENP_2354, fabG, AVENP_2938.
7) (3R)-3-Hydroxyhexanoyl-[acyl-carrier protein] <=> trans-Hex-2-enoyl-[acp]. (3R)-3-Hydroxyhexanoyl-[acyl-carrier protein] <=> trans-Hex-2-enoyl-[acp] + H2O (R04954, EC 4.2.1.59). Catalysed by 3-hydroxyacyl-[acyl-carrier-protein] dehydratase: fabZ.
8) trans-Hex-2-enoyl-[acp] <=> Hexanoyl-[acp]. Hexanoyl-[acp] + NAD+ <=> trans-Hex-2-enoyl-[acp] + NADH + H+ (R04955, EC 1.3.1.9). Catalysed by enoyl-[acyl-carrier protein] reductase I: fabI. Alternatively: Hexanoyl-[acp] + NADP+ <=> trans-Hex-2-enoyl-[acp] + NADPH + H+ (R04956, EC 1.3.1.10). Catalysed by enoyl-[acyl-carrier protein] reductase I: fabI.
9) Hexanoyl-[acp] + Malonyl-[acyl-carrier protein] => 3-Oxooctanoyl-[acp]. Hexanoyl-[acp] + Malonyl-[acyl-carrier protein] <=> 3-Oxooctanoyl-[acp] + CO2 + Acyl-carrier protein (R04957, EC 2.3.1.179). Catalysed by 3-oxoacyl-[acyl-carrier-protein] synthase II: fabF.
10) 3-Oxooctanoyl-[acp] <=> (3R)-3-Hydroxyoctanoyl-[acyl-carrier protein]. (3R)-3-Hydroxyoctanoyl-[acyl-carrier protein] + NADP+ <=> 3-Oxooctanoyl-[acp] + NADPH + H+ (R04536, EC 1.1.1.100). Catalysed by 3-oxoacyl-[acyl-carrier protein] reductase: AVENP_2354, fabG, AVENP_2938.
11) (3R)-3-Hydroxyoctanoyl-[acyl-carrier protein] <=> trans-Oct-2-enoyl-[acp]. (3R)-3-Hydroxyoctanoyl-[acyl-carrier protein] <=> trans-Oct-2-enoyl-[acp] + H2O (R04537, EC 4.2.1.59). Catalysed by 3-hydroxyacyl-[acyl-carrier-protein] dehydratase: fabZ.
12) trans-Oct-2-enoyl-[acp] <=> Octanoyl-[acp]. Octanoyl-[acp] + NAD+ <=> trans-Oct-2-enoyl-[acp] + NADH + H+ (R04958, EC 1.3.1.9). Catalysed by enoyl-[acyl-carrier protein] reductase I: fabI. Alternatively: Octanoyl-[acp] + NADP+ <=> trans-Oct-2-enoyl-[acp] + NADPH + H+ (R04959, EC 1.3.1.10). Catalysed by enoyl-[acyl-carrier protein] reductase I: fabI.
13) Octanoyl-[acp] + Malonyl-[acyl-carrier protein] => 3-Oxodecanoyl-[acp]. Octanoyl-[acp] + Malonyl-[acyl-carrier protein] <=> 3-Oxodecanoyl-[acp] + CO2 + Acyl-carrier protein (R04960, EC 2.3.1.179). Catalysed by 3-oxoacyl-[acyl-carrier-protein] synthase II: fabF.
14) 3-Oxodecanoyl-[acp] <=> (3R)-3-Hydroxydecanoyl-[acyl-carrier protein]. (3R)-3-Hydroxydecanoyl-[acyl-carrier protein] + NADP+ <=> 3-Oxodecanoyl-[acp] + NADPH (R04534, EC 1.1.1.100). Catalysed by 3-oxoacyl-[acyl-carrier protein] reductase: AVENP_2354, fabG, AVENP_2938.
15) (3R)-3-Hydroxydecanoyl-[acyl-carrier protein] <=> trans-Dec-2-enoyl-[acp]. (3R)-3-Hydroxydecanoyl-[acyl-carrier protein] <=> trans-Dec-2-enoyl-[acp] + H2O (R04535, EC 4.2.1.59). Catalysed by 3-hydroxyacyl-[acyl-carrier-protein] dehydratase: fabZ.
16) trans-Dec-2-enoyl-[acp] <=> Decanoyl-[acp]. Decanoyl-[acp] + NAD+ <=> trans-Dec-2-enoyl-[acp] + NADH + H+ (R04961, EC 1.3.1.9). Catalysed by enoyl-[acyl-carrier protein] reductase I: fabI. Alternatively: Decanoyl-[acp] + NADP+ <=> trans-Dec-2-enoyl-[acp] + NADPH + H+ (R04962, EC 1.3.1.10). Catalysed by enoyl-[acyl-carrier protein] reductase I: fabI.
17) Decanoyl-[acp] + Malonyl-[acyl-carrier protein] => 3-Oxododecanoyl-[acp]. Decanoyl-[acp] + Malonyl-[acyl-carrier protein] <=> 3-Oxododecanoyl-[acp] + CO2 + Acyl-carrier protein (R04963, EC 2.3.1.179). Catalysed by 3-oxoacyl-[acyl-carrier-protein] synthase II: fabF.
18) 3-Oxododecanoyl-[acp] <=> (3R)-3-Hydroxydodecanoyl-[acyl-carrier protein]. (3R)-3-Hydroxydodecanoyl-[acyl-carrier protein] + NADP+ <=> 3-Oxododecanoyl-[acp] + NADPH + H+ (R04964, EC 1.1.1.100). Catalysed by 3-oxoacyl-[acyl-carrier protein] reductase: AVENP_2354, fabG, AVENP_2938.
19) (3R)-3-Hydroxydodecanoyl-[acyl-carrier protein] <=> trans-Dodec-2-enoyl-[acp]. (3R)-3-Hydroxydodecanoyl-[acyl-carrier protein] <=> trans-Dodec-2-enoyl-[acp] + H2O (R04965, EC 4.2.1.59). Catalysed by 3-hydroxyacyl-[acyl-carrier-protein] dehydratase: fabZ.
20) trans-Dodec-2-enoyl-[acp] <=> Dodecanoyl-[acyl-carrier protein]. Dodecanoyl-[acyl-carrier protein] + NAD+ <=> trans-Dodec-2-enoyl-[acp] + NADH + H+ (R04724, EC 1.3.1.9). Catalysed by enoyl-[acyl-carrier protein] reductase I: fabI. Alternatively: Dodecanoyl-[acyl-carrier protein] + NADP+ <=> trans-Dodec-2-enoyl-[acp] + NADPH + H+ (R04725, EC 1.3.1.10). Catalysed by enoyl-[acyl-carrier protein] reductase I: fabI.
21) Dodecanoyl-[acyl-carrier protein] + Malonyl-[acyl-carrier protein] => 3-Oxotetradecanoyl-[acp]. Dodecanoyl-[acyl-carrier protein] + Malonyl-[acyl-carrier protein] <=> 3-Oxotetradecanoyl-[acp] + CO2 + Acyl-carrier protein (R04726, EC 2.3.1.179). Catalysed by 3-oxoacyl-[acyl-carrier-protein] synthase II: fabF.
22) 3-Oxotetradecanoyl-[acp] <=> (3R)-3-Hydroxytetradecanoyl-[acyl-carrier protein]. (3R)-3-Hydroxytetradecanoyl-[acyl-carrier protein] + NADP+ <=> 3-Oxotetradecanoyl-[acp] + NADPH + H+ (R04566, EC 1.1.1.100). Catalysed by 3-oxoacyl-[acyl-carrier protein] reductase: AVENP_2354, fabG, AVENP_2938.
23) (3R)-3-Hydroxytetradecanoyl-[acyl-carrier protein] <=> trans-Tetradec-2-enoyl-[acp]. (3R)-3-Hydroxytetradecanoyl-[acyl-carrier protein] <=> trans-Tetradec-2-enoyl-[acp] + H2O (R04568, EC 4.2.1.59). Catalysed by 3-hydroxyacyl-[acyl-carrier-protein] dehydratase: fabZ.
24) trans-Tetradec-2-enoyl-[acp] <=> Tetradecanoyl-[acp]. Tetradecanoyl-[acp] + NAD+ <=> trans-Tetradec-2-enoyl-[acp] + NADH + H+ (R04966, EC 1.3.1.9). Catalysed by enoyl-[acyl-carrier protein] reductase I: fabI. Alternatively: Tetradecanoyl-[acp] + NADP+ <=> trans-Tetradec-2-enoyl-[acp] + NADPH + H+ (R04967, EC 1.3.1.10). Catalysed by enoyl-[acyl-carrier protein] reductase I: fabI.
25) Tetradecanoyl-[acp] + Malonyl-[acyl-carrier protein] => 3-Oxohexadecanoyl-[acp]. Tetradecanoyl-[acp] + Malonyl-[acyl-carrier protein] <=> 3-Oxohexadecanoyl-[acp] + CO2 + Acyl-carrier protein (R04968, EC 2.3.1.179). Catalysed by 3-oxoacyl-[acyl-carrier-protein] synthase II: fabF.
26) 3-Oxohexadecanoyl-[acp] <=> (3R)-3-Hydroxypalmitoyl-[acyl-carrier protein]. (3R)-3-Hydroxypalmitoyl-[acyl-carrier protein] + NADP+ <=> 3-Oxohexadecanoyl-[acp] + NADPH + H+ (R04543, EC 1.1.1.100). Catalysed by 3-oxoacyl-[acyl-carrier protein] reductase: AVENP_2354, fabG, AVENP_2938.
27) (3R)-3-Hydroxypalmitoyl-[acyl-carrier protein] <=> trans-Hexadec-2-enoyl-[acp]. (3R)-3-Hydroxypalmitoyl-[acyl-carrier protein] <=> trans-Hexadec-2-enoyl-[acp] + H2O (R04544, EC 4.2.1.59). Catalysed by 3-hydroxyacyl-[acyl-carrier-protein] dehydratase: fabZ.
28) trans-Hexadec-2-enoyl-[acp] <=> Hexadecanoyl-[acp]. Hexadecanoyl-[acp] + NAD+ <=> trans-Hexadec-2-enoyl-[acp] + NADH + H+ (R04969, EC 1.3.1.9). Catalysed by enoyl-[acyl-carrier protein] reductase I: fabI. Alternatively: Hexadecanoyl-[acp] + NADP+ <=> trans-Hexadec-2-enoyl-[acp] + NADPH + H+ (R04970, EC 1.3.1.10). Catalysed by enoyl-[acyl-carrier protein] reductase I: fabI.

## Reaction sequence 2 (genes listed for only part of it)
1) Acetyl-CoA <=> Malonyl-CoA. ATP + Acetyl-CoA + HCO3- <=> ADP + Orthophosphate + Malonyl-CoA (R00742, EC 6.4.1.2). Catalysed by acetyl-CoA carboxylase, biotin carboxylase subunit: accC (AVENP_0109); acetyl-CoA carboxylase carboxyl transferase subunit alpha: accA (AVENP_2741); acetyl-CoA carboxylase carboxyl transferase subunit beta: accD (AVENP_0688); acetyl-CoA carboxylase biotin carboxyl carrier protein: accB (AVENP_0108).
2) Malonyl-CoA => Malonyl-[acyl-carrier protein]. Malonyl-CoA + Acyl-carrier protein <=> CoA + Malonyl-[acyl-carrier protein] (R01626, EC 2.3.1.39). Catalysed by [acyl-carrier-protein] S-malonyltransferase: fabD (AVENP_2208).
3) From the substrate of step 1: Acetyl-CoA => Acetyl-[acyl-carrier protein]. Reaction R01624. No gene is listed for this step.
4) Acetyl-[acyl-carrier protein] + Malonyl-[acyl-carrier protein] => Acetoacetyl-[acp]. Reaction R04355 (fabF), as in step 1 of reaction sequence 1.
- Alternative to steps 3-4: Acetyl-CoA + Malonyl-[acyl-carrier protein] => Acetoacetyl-[acp]. Acetyl-CoA + Malonyl-[acyl-carrier protein] <=> Acetoacetyl-[acp] + CoA + CO2 (R10707, EC 2.3.1.180). Catalysed by 3-oxoacyl-[acyl-carrier-protein] synthase III: fabH (AVENP_0405).

## Further reactions
- Hexadecanoic acid => Palmitoyl-CoA. ATP + Hexadecanoic acid + CoA <=> AMP + Palmitoyl-CoA + Diphosphate (R01280, EC 6.2.1.3). Catalysed by long-chain-fatty-acid---CoA ligase: fadD (AVENP_1214).
- Acyl-[acyl-carrier protein] + Malonyl-[acyl-carrier protein] => 3-Oxoacyl-[acyl-carrier protein]. Acyl-[acyl-carrier protein] + Malonyl-[acyl-carrier protein] <=> 3-Oxoacyl-[acyl-carrier protein] + CO2 + Acyl-carrier protein (R02768, EC 2.3.1.179). Catalysed by 3-oxoacyl-[acyl-carrier-protein] synthase II: fabF.
- 3-Oxoacyl-[acyl-carrier protein] <=> (3R)-3-Hydroxyacyl-[acyl-carrier protein]. (3R)-3-Hydroxyacyl-[acyl-carrier protein] + NADP+ <=> 3-Oxoacyl-[acyl-carrier protein] + NADPH + H+ (R02767, EC 1.1.1.100). Catalysed by 3-oxoacyl-[acyl-carrier protein] reductase: AVENP_2354, fabG, AVENP_2938.
- (3R)-3-Hydroxyacyl-[acyl-carrier protein] <=> trans-2,3-Dehydroacyl-[acyl-carrier protein]. (3R)-3-Hydroxyacyl-[acyl-carrier protein] <=> trans-2,3-Dehydroacyl-[acyl-carrier protein] + H2O (R10208, EC 4.2.1.59). Catalysed by 3-hydroxyacyl-[acyl-carrier-protein] dehydratase: fabZ.
- trans-2,3-Dehydroacyl-[acyl-carrier protein] <=> Acyl-[acyl-carrier protein]. Acyl-[acyl-carrier protein] + NAD+ <=> trans-2,3-Dehydroacyl-[acyl-carrier protein] + NADH + H+ (R01403, EC 1.3.1.9). Catalysed by enoyl-[acyl-carrier protein] reductase I: fabI.
- trans-2,3-Dehydroacyl-[acyl-carrier protein] <=> Acyl-[acyl-carrier protein]. Acyl-[acyl-carrier protein] + NADP+ <=> trans-2,3-Dehydroacyl-[acyl-carrier protein] + NADPH + H+ (R01404, EC 1.3.1.10). Catalysed by enoyl-[acyl-carrier protein] reductase I: fabI.
- Hexadecanoyl-[acp] + Malonyl-[acyl-carrier protein] => 3-Oxostearoyl-[acp]. Hexadecanoyl-[acp] + Malonyl-[acyl-carrier protein] <=> 3-Oxostearoyl-[acp] + Acyl-carrier protein + CO2 (R07762, EC 2.3.1.179). Catalysed by 3-oxoacyl-[acyl-carrier-protein] synthase II: fabF.
- 3-Oxostearoyl-[acp] <=> (3R)-3-Hydroxyoctadecanoyl-[acyl-carrier protein]. 3-Oxostearoyl-[acp] + NADPH + H+ <=> (3R)-3-Hydroxyoctadecanoyl-[acyl-carrier protein] + NADP+ (R07763, EC 1.1.1.100). Catalysed by 3-oxoacyl-[acyl-carrier protein] reductase: AVENP_2354, fabG, AVENP_2938.
- (3R)-3-Hydroxyoctadecanoyl-[acyl-carrier protein] <=> (2E)-Octadecenoyl-[acp]. (3R)-3-Hydroxyoctadecanoyl-[acyl-carrier protein] <=> (2E)-Octadecenoyl-[acp] + H2O (R07764, EC 2.3.1.-, 4.2.1.-). Catalysed by 3-hydroxyacyl-[acyl-carrier-protein] dehydratase: fabZ.
- (2E)-Octadecenoyl-[acp] <=> Octadecanoyl-[acyl-carrier protein]. (2E)-Octadecenoyl-[acp] + NADH + H+ <=> Octadecanoyl-[acyl-carrier protein] + NAD+ (R07765, EC 1.3.1.9). Catalysed by enoyl-[acyl-carrier protein] reductase I: fabI.
- Long-chain fatty acid => Long-chain acyl-CoA. ATP + Long-chain fatty acid + CoA <=> AMP + Diphosphate + Long-chain acyl-CoA (R00390, EC 6.2.1.3). Catalysed by long-chain-fatty-acid---CoA ligase: fadD.

## Other genes on the map
- acpP (AVENP_2739): acyl carrier protein [K02078]

This pathway is Fatty acid biosynthesis - Arcobacter venerupis.
KEGG pathway avp00061
Class: Metabolism > Lipid metabolism

## Modules complete in this genome
- beta-Oxidation, acyl-CoA synthesis (M00086)
- Fatty acid biosynthesis, initiation (M00082)
- Fatty acid biosynthesis, elongation (M00083)
